Organism: Genlisea aurea
Source: PlantRegMap (part 1 of 2)
Method: promoter scan with the factor's binding motif, no further support

Genes with the motif in their promoter (4127):
M569_00883, M569_17223, M569_06440, M569_04363, M569_06330, M569_00163, M569_09617, M569_00332, M569_12014, M569_16429, M569_14376, M569_07349, M569_16114, M569_10213, M569_07312, M569_03781, M569_10629, M569_01003, M569_00756, M569_15694, M569_16056, M569_00996, M569_03590, M569_00292, M569_12748,
M569_01885, M569_07711, M569_16474, M569_11509, M569_14725, M569_04727, M569_02652, M569_17373, M569_04290, M569_07571, M569_02038, M569_00868, M569_13534, M569_11173, M569_13902, M569_01718, M569_09220, M569_05207, M569_02648, M569_03459, M569_13941, M569_05435, M569_03948, M569_05311, M569_07544,
M569_09391, M569_00666, M569_11048, M569_10855, M569_17529, M569_07357, M569_14323, M569_12290, M569_05649, M569_01549, M569_12313, M569_16652, M569_14161, M569_03872, M569_10613, M569_07757, M569_05685, M569_02942, M569_00441, M569_05076, M569_10412, M569_14903, M569_10008, M569_12111, M569_04285,
M569_04011, M569_00662, M569_03369, M569_17116, M569_03168, M569_13328, M569_13614, M569_01710, M569_14494, M569_07754, M569_12497, M569_02344, M569_03724, M569_02805, M569_13252, M569_08685, M569_05410, M569_07649, M569_03668, M569_15073, M569_05375, M569_13813, M569_14998, M569_02996, M569_15559,
M569_01005, M569_00687, M569_15146, M569_16846, M569_03921, M569_05316, M569_04698, M569_07887, M569_12068, M569_08556, M569_02452, M569_17410, M569_15119, M569_15106, M569_16702, M569_14361, M569_07974, M569_12957, M569_11109, M569_01693, M569_14099, M569_11277, M569_10616, M569_03358, M569_13355,
M569_10883, M569_08014, M569_07886, M569_12263, M569_03153, M569_14637, M569_13971, M569_12782, M569_10193, M569_04841, M569_02515, M569_11871, M569_11757, M569_05966, M569_07838, M569_17184, M569_06941, M569_02233, M569_07296, M569_14718, M569_04499, M569_07291, M569_10945, M569_17313, M569_00583,
M569_08265, M569_09818, M569_07232, M569_11842, M569_11294, M569_04814, M569_01647, M569_02376, M569_02269, M569_12431, M569_10325, M569_01368, M569_15427, M569_11559, M569_10323, M569_12609, M569_08572, M569_04242, M569_07100, M569_01524, M569_16842, M569_17199, M569_13943, M569_05525, M569_04344,
M569_00199, M569_05057, M569_06104, M569_04027, M569_14884, M569_11931, M569_04975, M569_12771, M569_03630, M569_13107, M569_17320, M569_12282, M569_03980, M569_01486, M569_11029, M569_05104, M569_06823, M569_11636, M569_02431, M569_07639, M569_06879, M569_17172, M569_11746, M569_05585, M569_06231,
M569_08058, M569_12370, M569_13334, M569_02715, M569_11887, M569_13159, M569_01655, M569_00145, M569_01459, M569_15783, M569_15490, M569_00922, M569_11664, M569_15329, M569_03253, M569_09927, M569_16549, M569_09312, M569_10619, M569_00653, M569_15824, M569_12861, M569_13307, M569_01120, M569_06002,
M569_04926, M569_12470, M569_12807, M569_14533, M569_09636, M569_15493, M569_09834, M569_05916, M569_02573, M569_15251, M569_06253, M569_17474, M569_16365, M569_02726, M569_04667, M569_07545, M569_04299, M569_07298, M569_10203, M569_12306, M569_02237, M569_06082, M569_09653, M569_16681, M569_04691,
M569_08749, M569_07257, M569_15101, M569_05743, M569_01810, M569_05902, M569_12443, M569_13023, M569_02407, M569_09439, M569_14179, M569_01937, M569_04058, M569_03837, M569_16614, M569_14200, M569_07788, M569_11062, M569_16204, M569_03540, M569_14065, M569_15122, M569_09236, M569_02086, M569_01725,
M569_02352, M569_13254, M569_10288, M569_02718, M569_08472, M569_08169, M569_08506, M569_15649, M569_05713, M569_10483, M569_06351, M569_07225, M569_07525, M569_14625, M569_08522, M569_08110, M569_03840, M569_03109, M569_16622, M569_14184, M569_10312, M569_11807, M569_09941, M569_09426, M569_07445,
M569_12986, M569_14495, M569_09430, M569_10063, M569_14288, M569_00731, M569_13683, M569_13045, M569_09725, M569_07982, M569_04024, M569_08190, M569_08537, M569_05766, M569_17279, M569_02206, M569_03473, M569_16633, M569_17346, M569_04622, M569_03663, M569_14779, M569_00088, M569_03755, M569_01637,
M569_01522, M569_14270, M569_11461, M569_07879, M569_06792, M569_10320, M569_05352, M569_14913, M569_03256, M569_09753, M569_14091, M569_09649, M569_12356, M569_03058, M569_14874, M569_14040, M569_13436, M569_14648, M569_01635, M569_06415, M569_16615, M569_14186, M569_06058, M569_05516, M569_04075,
M569_13215, M569_15155, M569_12540, M569_15623, M569_02931, M569_04175, M569_03020, M569_09295, M569_00980, M569_07013, M569_14314, M569_01342, M569_02975, M569_08263, M569_11694, M569_03986, M569_12053, M569_10744, M569_17021, M569_09266, M569_11946, M569_08480, M569_15979, M569_12214, M569_05072,
M569_00718, M569_02129, M569_02406, M569_02171, M569_10162, M569_11578, M569_08986, M569_16311, M569_01499, M569_07187, M569_14343, M569_09651, M569_14760, M569_06437, M569_13483, M569_09616, M569_04988, M569_06948, M569_00803, M569_13186, M569_07654, M569_12951, M569_17687, M569_08199, M569_07890,
M569_11293, M569_08439, M569_04642, M569_07749, M569_06997, M569_10116, M569_08925, M569_03689, M569_03509, M569_05631, M569_12145, M569_12468, M569_15866, M569_11986, M569_14430, M569_06248, M569_17485, M569_16098, M569_00810, M569_10615, M569_15601, M569_13039, M569_07321, M569_00146, M569_01485,
M569_04260, M569_14510, M569_07279, M569_09135, M569_14661, M569_11733, M569_04422, M569_08358, M569_16847, M569_03142, M569_03498, M569_05483, M569_13371, M569_14263, M569_16130, M569_06057, M569_13078, M569_05498, M569_11632, M569_04433, M569_12893, M569_17728, M569_04218, M569_00167, M569_07368,
M569_09082, M569_05368, M569_04188, M569_10234, M569_13687, M569_17434, M569_04134, M569_14986, M569_03813, M569_09160, M569_03403, M569_11486, M569_01965, M569_06163, M569_04685, M569_04678, M569_09694, M569_09555, M569_14883, M569_06922, M569_07552, M569_08817, M569_16857, M569_00783, M569_07221,
M569_11930, M569_13985, M569_09564, M569_05688, M569_11552, M569_17397, M569_12501, M569_07834, M569_08541, M569_01329, M569_02120, M569_00328, M569_16959, M569_09050, M569_15745, M569_13523, M569_12847, M569_00838, M569_06390, M569_07322, M569_00309, M569_15378, M569_08606, M569_02993, M569_06107,
M569_04253, M569_06476, M569_07334, M569_11136, M569_16881, M569_13353, M569_12880, M569_06396, M569_10049, M569_08559, M569_14365, M569_11836, M569_05683, M569_15280, M569_12860, M569_10925, M569_01167, M569_09145, M569_06742, M569_01052, M569_13870, M569_12319, M569_03793, M569_16043, M569_09043,
M569_04587, M569_09361, M569_06463, M569_07692, M569_13052, M569_04821, M569_06722, M569_11758, M569_02381, M569_14067, M569_06691, M569_11560, M569_14886, M569_01142, M569_15708, M569_08484, M569_15779, M569_09742, M569_07679, M569_16144, M569_02870, M569_07302, M569_09635, M569_03254, M569_13652,
M569_06592, M569_05451, M569_09867, M569_08227, M569_13590, M569_01443, M569_02849, M569_08945, M569_05015, M569_04274, M569_02393, M569_17425, M569_06880, M569_13639, M569_06032, M569_07981, M569_11320, M569_00717, M569_15401, M569_09021, M569_08770, M569_10285, M569_09156, M569_06839, M569_09948,
M569_17550, M569_03873, M569_08708, M569_03347, M569_15797, M569_11135, M569_16559, M569_09053, M569_08574, M569_10235, M569_05774, M569_14642, M569_05274, M569_09715, M569_03665, M569_09804, M569_11058, M569_14989, M569_02896, M569_13495, M569_07047, M569_08061, M569_09138, M569_06916, M569_03714,
M569_10403, M569_08111, M569_17260, M569_07142, M569_10016, M569_07642, M569_01076, M569_08163, M569_07702, M569_11111, M569_02443, M569_17261, M569_02051, M569_16971, M569_00701, M569_01977, M569_13470, M569_13638, M569_16519, M569_08043, M569_04010, M569_04080, M569_17250, M569_06101, M569_01857,
M569_16966, M569_13995, M569_13938, M569_03515, M569_05184, M569_12233, M569_15876, M569_04701, M569_16735, M569_12149, M569_02874, M569_13827, M569_09507, M569_04456, M569_12154, M569_08303, M569_01733, M569_07366, M569_13048, M569_08082, M569_09389, M569_08927, M569_01894, M569_13094, M569_00316,
M569_08390, M569_07307, M569_16874, M569_07614, M569_08313, M569_08838, M569_16044, M569_05490, M569_05852, M569_15983, M569_02470, M569_04248, M569_02710, M569_06352, M569_09280, M569_08375, M569_07026, M569_03911, M569_17542, M569_02719, M569_13880, M569_15016, M569_05452, M569_02910, M569_13490,
M569_07608, M569_11110, M569_02201, M569_16712, M569_17230, M569_01311, M569_05738, M569_14066, M569_02446, M569_05626, M569_04137, M569_08638, M569_11691, M569_10032, M569_08736, M569_11317, M569_03955, M569_09025, M569_04322, M569_13285, M569_04986, M569_17110, M569_09922, M569_02995, M569_01690,
M569_05707, M569_03696, M569_08040, M569_14340, M569_08765, M569_14639, M569_03641, M569_05091, M569_05428, M569_14914, M569_11424, M569_05537, M569_02587, M569_08070, M569_08479, M569_01648, M569_06194, M569_14562, M569_11285, M569_09595, M569_17078, M569_12183, M569_10408, M569_09585, M569_07192,
M569_07929, M569_16031, M569_09695, M569_03774, M569_05912, M569_02872, M569_06693, M569_00579, M569_01741, M569_16754, M569_01506, M569_06040, M569_13438, M569_05219, M569_00689, M569_00736, M569_16137, M569_02827, M569_09685, M569_15158, M569_14151, M569_02614, M569_02564, M569_11312, M569_06931,
M569_08062, M569_13580, M569_03298, M569_03786, M569_11601, M569_02730, M569_10258, M569_12362, M569_14613, M569_04005, M569_15264, M569_09952, M569_08884, M569_02808, M569_13616, M569_02882, M569_09258, M569_13439, M569_11647, M569_04229, M569_10212, M569_06179, M569_08948, M569_05286, M569_16537,
M569_08045, M569_08361, M569_01985, M569_08952, M569_09850, M569_11798, M569_10892, M569_04496, M569_04222, M569_11426, M569_06266, M569_14673, M569_15453, M569_14389, M569_02138, M569_03371, M569_13218, M569_08408, M569_08603, M569_06539, M569_05750, M569_16342, M569_08848, M569_16371, M569_05283,
M569_01340, M569_05807, M569_08949, M569_05558, M569_04813, M569_11909, M569_03468, M569_15792, M569_02283, M569_04744, M569_13397, M569_03870, M569_13038, M569_06523, M569_08696, M569_05482, M569_10552, M569_07365, M569_10014, M569_00363, M569_02620, M569_12128, M569_05225, M569_13611, M569_12286,
M569_04844, M569_00528, M569_03265, M569_03562, M569_09441, M569_14360, M569_08778, M569_03015, M569_09999, M569_04060, M569_09910, M569_06137, M569_06041, M569_16848, M569_10759, M569_00827, M569_04625, M569_12449, M569_07947, M569_15666, M569_08119, M569_02386, M569_15522, M569_03355, M569_06384,
M569_06487, M569_17432, M569_17592, M569_12463, M569_10389, M569_13766, M569_15996, M569_02839, M569_08182, M569_08510, M569_07576, M569_09773, M569_11637, M569_02834, M569_02331, M569_10481, M569_15170, M569_08593, M569_13996, M569_05936, M569_01532, M569_03370, M569_13840, M569_03025, M569_12148,
M569_11414, M569_10437, M569_13852, M569_03064, M569_09344, M569_07497, M569_16849, M569_03421, M569_16705, M569_02927, M569_11211, M569_12281, M569_00715, M569_17362, M569_09240, M569_09412, M569_10055, M569_14918, M569_03897, M569_12950, M569_04139, M569_04328, M569_17090, M569_07604, M569_15024,
M569_03119, M569_03677, M569_06783, M569_03588, M569_09758, M569_12123, M569_00578, M569_15842, M569_09528, M569_09453, M569_12736, M569_10569, M569_16884, M569_08336, M569_11262, M569_08741, M569_09864, M569_10115, M569_13961, M569_11717, M569_00139, M569_14460, M569_02326, M569_02895, M569_09606,
M569_16374, M569_12481, M569_10364, M569_00445, M569_15646, M569_14927, M569_10910, M569_00428, M569_17701, M569_13811, M569_07166, M569_10584, M569_04815, M569_07690, M569_08804, M569_13834, M569_14744, M569_13703, M569_02697, M569_14124, M569_17227, M569_11094, M569_01472, M569_05783, M569_09613,
M569_13930, M569_16973, M569_08674, M569_00800, M569_13310, M569_11049, M569_11194, M569_06569, M569_13656, M569_04309, M569_14407, M569_00220, M569_17060, M569_05081, M569_11138, M569_08086, M569_08890, M569_08282, M569_10805, M569_05701, M569_16207, M569_13160, M569_06287, M569_03038, M569_04909,
M569_00377, M569_06708, M569_09167, M569_02846, M569_14908, M569_11769, M569_06490, M569_16060, M569_16906, M569_01584, M569_01300, M569_03565, M569_16980, M569_05202, M569_00575, M569_09226, M569_02815, M569_12720, M569_10665, M569_07946, M569_04403, M569_06518, M569_01330, M569_01928, M569_04920,
M569_00395, M569_03036, M569_07606, M569_10604, M569_03626, M569_03368, M569_08098, M569_12091, M569_17071, M569_10666, M569_08543, M569_04665, M569_01943, M569_11044, M569_17082, M569_13857, M569_05763, M569_03551, M569_01588, M569_01955, M569_07864, M569_01193, M569_09561, M569_08772, M569_12469,
M569_09819, M569_14311, M569_15244, M569_02799, M569_02163, M569_09019, M569_05856, M569_01771, M569_12791, M569_09098, M569_09005, M569_14864, M569_01667, M569_12309, M569_11827, M569_16368, M569_12532, M569_10489, M569_11673, M569_17311, M569_16322, M569_05444, M569_05335, M569_04009, M569_11394,
M569_16206, M569_07771, M569_12732, M569_10153, M569_17510, M569_02650, M569_16193, M569_12858, M569_13923, M569_13098, M569_04294, M569_13103, M569_02861, M569_11323, M569_10357, M569_16441, M569_00887, M569_08102, M569_13858, M569_05476, M569_13245, M569_17004, M569_12625, M569_15482, M569_14234,
M569_10028, M569_03029, M569_11185, M569_03732, M569_15242, M569_09179, M569_12157, M569_14094, M569_05941, M569_17134, M569_00610, M569_02771, M569_05519, M569_14488, M569_05348, M569_17598, M569_16838, M569_14445, M569_03894, M569_01691, M569_03055, M569_02149, M569_09871, M569_10875, M569_09325,
M569_17616, M569_04463, M569_11783, M569_13043, M569_16106, M569_13505, M569_13896, M569_07053, M569_03777, M569_10110, M569_08128, M569_03779, M569_05640, M569_12850, M569_00954, M569_15811, M569_09204, M569_17686, M569_05550, M569_04166, M569_01507, M569_09799, M569_15144, M569_05669, M569_06831,
M569_00960, M569_02472, M569_11130, M569_14552, M569_11158, M569_07015, M569_13992, M569_10318, M569_02673, M569_05653, M569_06529, M569_09079, M569_12615, M569_08906, M569_00604, M569_10337, M569_11948, M569_00923, M569_10046, M569_01371, M569_01805, M569_10561, M569_11034, M569_06000, M569_12663,
M569_15432, M569_07255, M569_02527, M569_14631, M569_08397, M569_13357, M569_07504, M569_12448, M569_05145, M569_13469, M569_15717, M569_05733, M569_15516, M569_10564, M569_11734, M569_08432, M569_13037, M569_00029, M569_01991, M569_17619, M569_17533, M569_11873, M569_02965, M569_14834, M569_15503,
M569_07717, M569_00551, M569_06140, M569_09065, M569_04194, M569_02368, M569_08246, M569_09174, M569_08248, M569_01759, M569_15403, M569_13127, M569_15878, M569_13407, M569_00415, M569_04689, M569_08053, M569_01945, M569_07023, M569_09540, M569_14272, M569_09352, M569_11609, M569_03991, M569_00694,
M569_01786, M569_10255, M569_13921, M569_14351, M569_06844, M569_10137, M569_04099, M569_11287, M569_04515, M569_00379, M569_06677, M569_14403, M569_05332, M569_14368, M569_01684, M569_08723, M569_04352, M569_14435, M569_04420, M569_00026, M569_04640, M569_13198, M569_08238, M569_11155, M569_09207,
M569_17522, M569_13067, M569_09919, M569_13581, M569_06825, M569_00369, M569_14961, M569_07076, M569_00977, M569_17153, M569_02655, M569_14244, M569_03093, M569_05171, M569_10944, M569_14328, M569_03326, M569_03900, M569_08662, M569_01957, M569_08795, M569_07133, M569_08668, M569_09634, M569_00327,
M569_04377, M569_03706, M569_02739, M569_02728, M569_07362, M569_00895, M569_02136, M569_12389, M569_03063, M569_03822, M569_03933, M569_06776, M569_09569, M569_10352, M569_10446, M569_10215, M569_07199, M569_00366, M569_00607, M569_13106, M569_07077, M569_00320, M569_15041, M569_17462, M569_08052,
M569_05697, M569_11809, M569_09045, M569_03062, M569_02884, M569_17700, M569_03346, M569_09219, M569_04360, M569_02876, M569_01466, M569_03271, M569_01595, M569_02772, M569_16981, M569_11738, M569_01705, M569_06873, M569_14532, M569_06826, M569_00038, M569_02967, M569_02441, M569_06930, M569_14870,
M569_15640, M569_06514, M569_12897, M569_11422, M569_07943, M569_07823, M569_01714, M569_16522, M569_14996, M569_02496, M569_12147, M569_15680, M569_17171, M569_06220, M569_09237, M569_06509, M569_05905, M569_11553, M569_08270, M569_14077, M569_14307, M569_17617, M569_07104, M569_03315, M569_11865,
M569_11116, M569_06019, M569_14410, M569_09071, M569_07263, M569_05800, M569_02185, M569_10662, M569_12629, M569_06976, M569_09078, M569_13480, M569_13691, M569_09739, M569_15429, M569_00297, M569_01656, M569_05107, M569_00464, M569_15891, M569_09250, M569_15587, M569_12987, M569_09252, M569_11213,
M569_13969, M569_13960, M569_17670, M569_02700, M569_08641, M569_16517, M569_16008, M569_08794, M569_15681, M569_01679, M569_09394, M569_06414, M569_12272, M569_13901, M569_09484, M569_14716, M569_06187, M569_03024, M569_08596, M569_07336, M569_16332, M569_09514, M569_05617, M569_11318, M569_03907,
M569_11459, M569_07240, M569_00288, M569_05115, M569_07305, M569_11974, M569_01080, M569_10034, M569_03995, M569_16026, M569_00550, M569_00757, M569_15794, M569_07252, M569_06218, M569_02462, M569_02297, M569_14644, M569_14107, M569_06354, M569_09323, M569_03635, M569_15931, M569_08513, M569_10155,
M569_05254, M569_06138, M569_07184, M569_01451, M569_15714, M569_04434, M569_10608, M569_14507, M569_13134, M569_00807, M569_03500, M569_01030, M569_01070, M569_13350, M569_11192, M569_12876, M569_06884, M569_06837, M569_14019, M569_08560, M569_08311, M569_11736, M569_12741, M569_08895, M569_12329,
M569_12935, M569_09523, M569_11767, M569_01906, M569_10600, M569_06314, M569_03542, M569_15077, M569_03654, M569_13558, M569_07607, M569_07764, M569_01468, M569_12604, M569_08195, M569_16327, M569_00759, M569_05869, M569_07500, M569_12011, M569_08184, M569_10476, M569_04207, M569_07012, M569_04771,
M569_00326, M569_03493, M569_00353, M569_14246, M569_14432, M569_08476, M569_15828, M569_12018, M569_08093, M569_07017, M569_15615, M569_03451, M569_13259, M569_02597, M569_16034, M569_09403, M569_14093, M569_09311, M569_01022, M569_03329, M569_16752, M569_10225, M569_06935, M569_16538, M569_12954,
M569_15576, M569_03632, M569_02089, M569_07396, M569_10366, M569_15706, M569_16049, M569_03164, M569_09170, M569_17015, M569_12457, M569_15457, M569_17635, M569_15833, M569_11025, M569_02787, M569_09438, M569_15955, M569_02133, M569_09743, M569_08523, M569_07682, M569_14928, M569_09068, M569_06196,
M569_00628, M569_12395, M569_07423, M569_08875, M569_08803, M569_13475, M569_14687, M569_13843, M569_04599, M569_13591, M569_04147, M569_07308, M569_00141, M569_15096, M569_02448, M569_02881, M569_03637, M569_06466, M569_11352, M569_12287, M569_02228, M569_10380, M569_04702, M569_01020, M569_07343,
M569_06096, M569_11631, M569_01316, M569_02154, M569_17105, M569_02922, M569_13300, M569_17005, M569_16871, M569_07438, M569_07518, M569_02073, M569_04502, M569_16472, M569_00723, M569_03661, M569_08553, M569_09074, M569_16343, M569_13859, M569_06168, M569_17146, M569_06446, M569_13331, M569_04976,
M569_15314, M569_09097, M569_04939, M569_12331, M569_02744, M569_06795, M569_04827, M569_08690, M569_07330, M569_05740, M569_10922, M569_03488, M569_13447, M569_01831, M569_08453, M569_12307, M569_08935, M569_06343, M569_01944, M569_13047, M569_00440, M569_06391, M569_08672, M569_05350, M569_13875,
M569_11056, M569_04112, M569_06428, M569_12888, M569_03424, M569_13138, M569_05695, M569_07172, M569_13229, M569_04500, M569_15485, M569_06775, M569_13065, M569_09905, M569_08106, M569_09324, M569_16709, M569_07342, M569_00307, M569_03978, M569_05696, M569_08095, M569_04276, M569_02013, M569_11977,
M569_09886, M569_05420, M569_08996, M569_11286, M569_06430, M569_08640, M569_05481, M569_10516, M569_06962, M569_09008, M569_16202, M569_01750, M569_17440, M569_13205, M569_05472, M569_13082, M569_11453, M569_07488, M569_13468, M569_00949, M569_03212, M569_01927, M569_07860, M569_04882, M569_00367,
M569_07068, M569_05275, M569_01758, M569_06797, M569_06279, M569_01673, M569_09350, M569_06668, M569_09920, M569_07117, M569_16647, M569_14576, M569_16357, M569_06497, M569_07549, M569_04202, M569_05794, M569_08979, M569_10716, M569_09440, M569_00763, M569_04568, M569_08605, M569_13224, M569_03186,
M569_08882, M569_02785, M569_05638, M569_14853, M569_06890, M569_11397, M569_08494, M569_01811, M569_08326, M569_03308, M569_14028, M569_12121, M569_04843, M569_09418, M569_12165, M569_15765, M569_04754, M569_15777, M569_10266, M569_13104, M569_01815, M569_08660, M569_02299, M569_12291, M569_15870,
M569_11153, M569_14442, M569_08386, M569_01830, M569_11526, M569_16045, M569_15292, M569_03674, M569_06010, M569_04829, M569_10204, M569_06367, M569_15052, M569_08994, M569_00596, M569_13288, M569_06796, M569_16710, M569_08137, M569_01009, M569_02413, M569_09984, M569_09868, M569_13122, M569_10673,
M569_01518, M569_03136, M569_07087, M569_12397, M569_00497, M569_12618, M569_13842, M569_00456, M569_09338, M569_01768, M569_03040, M569_07272, M569_03203, M569_14401, M569_13882, M569_00609, M569_16640, M569_13566, M569_11132, M569_11015, M569_14001, M569_10238, M569_14222, M569_11641, M569_11740,
M569_00312, M569_07640, M569_14479, M569_15551, M569_00822, M569_06071, M569_00189, M569_12504, M569_00286, M569_11409, M569_06407, M569_03301, M569_07541, M569_11692, M569_14772, M569_07906, M569_01195, M569_09200, M569_03225, M569_11838, M569_04808, M569_14000, M569_14163, M569_08611, M569_09676,
M569_10968, M569_04624, M569_15900, M569_07372, M569_08828, M569_02329, M569_12675, M569_08078, M569_01924, M569_13099, M569_04094, M569_01620, M569_09645, M569_10078, M569_14008, M569_08740, M569_01206, M569_12237, M569_04073, M569_07346, M569_10982, M569_00168, M569_04660, M569_16258, M569_02963,
M569_02999, M569_02810, M569_02809, M569_11593, M569_00278, M569_05761, M569_03419, M569_10210, M569_04501, M569_13051, M569_13006, M569_04730, M569_07022, M569_02041, M569_06024, M569_05654, M569_07582, M569_10128, M569_16866, M569_14547, M569_10482, M569_04277, M569_14226, M569_10642, M569_01439,
M569_05829, M569_13377, M569_13135, M569_09128, M569_12102, M569_16493, M569_02742, M569_09771, M569_14623, M569_10130, M569_09849, M569_06878, M569_13957, M569_09811, M569_02214, M569_10550, M569_03675, M569_12520, M569_11281, M569_02898, M569_12835, M569_08362, M569_17314, M569_16521, M569_15326,
M569_16946, M569_00582, M569_06256, M569_15537, M569_12437, M569_16139, M569_05193, M569_06470, M569_12724, M569_00157, M569_04728, M569_13655, M569_09506, M569_03495, M569_13775, M569_01699, M569_03923, M569_08853, M569_15281, M569_03518, M569_11241, M569_14804, M569_01642, M569_09358, M569_07540,
M569_09841, M569_12062, M569_16515, M569_00296, M569_04938, M569_06178, M569_04543, M569_16495, M569_07973, M569_10645, M569_05712, M569_01801, M569_05915, M569_04297, M569_12762, M569_10941, M569_11563, M569_02229, M569_15072, M569_12891, M569_15862, M569_04715, M569_00427, M569_09007, M569_10504,
M569_10990, M569_05624, M569_08991, M569_12200, M569_06211, M569_09533, M569_05641, M569_10240, M569_16373, M569_16051, M569_14033, M569_00545, M569_14555, M569_00396, M569_03741, M569_08753, M569_11667, M569_04817, M569_11279, M569_15711, M569_09793, M569_05831, M569_05134, M569_08582, M569_15047,
M569_01040, M569_00795, M569_13790, M569_02756, M569_02117, M569_05785, M569_12837, M569_08771, M569_10221, M569_14012, M569_06364, M569_12444, M569_08512, M569_02875, M569_15669, M569_17058, M569_12196, M569_11748, M569_05253, M569_12934, M569_13922, M569_14592, M569_17368, M569_12450, M569_08005,
M569_00892, M569_02619, M569_17555, M569_09833, M569_12234, M569_13250, M569_04729, M569_15582, M569_02891, M569_11473, M569_10056, M569_13461, M569_12386, M569_01707, M569_17372, M569_12505, M569_01214, M569_06698, M569_00890, M569_17672, M569_14919, M569_09460, M569_11650, M569_11217, M569_05583,
M569_09721, M569_10479, M569_15265, M569_12628, M569_07029, M569_11298, M569_03984, M569_08806, M569_03321, M569_15425, M569_14396, M569_02433, M569_07207, M569_01586, M569_09998, M569_09355, M569_03051, M569_06048, M569_07562, M569_01442, M569_16398, M569_00554, M569_14925, M569_07052, M569_10664,
M569_01976, M569_05400, M569_10024, M569_17079, M569_12915, M569_08943, M569_14722, M569_06200, M569_13555, M569_00861, M569_13867, M569_15020, M569_02668, M569_02764, M569_08389, M569_05437, M569_14936, M569_06059, M569_13493, M569_03460, M569_00280, M569_17513, M569_08140, M569_09862, M569_09477,
M569_08030, M569_00202, M569_16961, M569_12801, M569_14728, M569_03304, M569_11525, M569_15260, M569_06888, M569_17353, M569_09541, M569_01204, M569_06811, M569_02924, M569_02842, M569_10860, M569_16618, M569_11907, M569_02056, M569_10140, M569_14827, M569_04788, M569_06662, M569_06166, M569_00818,
M569_05075, M569_15112, M569_15068, M569_12674, M569_11508, M569_06413, M569_08148, M569_07882, M569_05888, M569_11536, M569_02733, M569_09377, M569_08971, M569_14926, M569_13866, M569_14134, M569_08546, M569_04399, M569_00682, M569_12823, M569_12108, M569_10844, M569_12704, M569_08015, M569_08409,
M569_14650, M569_09099, M569_12246, M569_04832, M569_05965, M569_13597, M569_04609, M569_04695, M569_03348, M569_14540, M569_11347, M569_12660, M569_10363, M569_09790, M569_02145, M569_11444, M569_04000, M569_00475, M569_00967, M569_00793, M569_00345, M569_13387, M569_06562, M569_03401, M569_01998

Regulon: M569_16194 targets
